# RNA processing > mRNA silencing > miRNA pathway > miRNA biogenesis > DCL1-HYL1 miRNA biogenesis complex > component SERRATE

Organism: Solanum lycopersicum
Source: MapMan bin assignment (MapMan store resource 539)

Genes assigned to this bin (1):
- LOC101252107 (serrate RNA effector molecule)

Identifier: 16.5.2.1.1.3
Parent bin: RNA processing > mRNA silencing > miRNA pathway > miRNA biogenesis > DCL1-HYL1 miRNA biogenesis complex
